L-cysteine biosynthesis in Streptomyces kaniharaensis

Class: Amino-acid biosynthesis. Proteins placed by automatic annotation (unreviewed entries).

Sub-pathway: L-cysteine from L-homocysteine and L-serine
Step 1 of 2: cystathionine beta-synthase (EC 4.2.1.22). Genes: F7Q99_16205 (A0A6N7KT59)
  L-homocysteine + L-serine = L,L-cystathionine + H2O [RHEA:10112]
